# Photosynthesis > calvin cycle > ribulose-1,5-bisphosphat carboxylase/oxygenase (RuBisCo) activity > RuBisCo heterodimer > small subunit

Organism: Arabidopsis thaliana
Source: MapMan bin assignment (MapMan store resource 532)

Genes assigned to this bin (4):
RBCS1B, RBCS1A, RBCS2B, RBCS3B

Identifier: 1.2.1.1.2
Parent bin: Photosynthesis > calvin cycle > ribulose-1,5-bisphosphat carboxylase/oxygenase (RuBisCo) activity > RuBisCo heterodimer
